Organism: Digitaria exilis
Source: MapMan bin assignment (PLAZA 5.0)

Genes assigned to this bin (2):
- Dexi9A01G0035580
- Dexi9B01G0034250

MapMan bin: RNA processing > pre-mRNA splicing > U2-type-intron-specific major spliceosome > U4/U6 small nuclear ribonucleoprotein particle (snRNP) > protein factor (PRPF4)
Identifier: 16.2.1.3.2
Parent bin: RNA processing > pre-mRNA splicing > U2-type-intron-specific major spliceosome > U4/U6 small nuclear ribonucleoprotein particle (snRNP)
